Vesicle trafficking > endocytic trafficking > endocytic recycling
Erigeron canadensis, MapMan bin assignment (PLAZA 5.0)

Identifier: 22.4.4
Parent bin: Vesicle trafficking > endocytic trafficking
Child terms with annotated genes: Vesicle trafficking > endocytic trafficking > endocytic recycling > regulatory protein (EHD) (3)

Vesicle trafficking > endocytic trafficking > endocytic recycling > regulatory protein (EHD) (3):
ECA236G1779, ECA100G0010, ECA240G1892
